# Linoleic acid metabolism - Nothoprocta perdicaria (Chilean tinamou)
KEGG pathway npd00591
Organism: Nothoprocta perdicaria (Chilean tinamou) (Eukaryotes > Animals > Birds > Palaeognathae)
Projected from a reference pathway through KEGG orthologs, so not all of it need apply to this organism.
Class: Metabolism > Lipid metabolism

## Reactions
* Phosphatidylcholine => Linoleate. Phosphatidylcholine + H2O <=> 1-Acyl-sn-glycero-3-phosphocholine + Linoleate (R07064, EC 3.1.1.4). Catalysed by secretory phospholipase A2: 112945586, PLA2G1B (112945774), PLA2G3 (112950388), PLA2G12B (112952205), PLA2G10 (112955659), PLA2G12A (112957311), 112959552, 112959645; phospholipase B1, membrane-associated: PLB1 (112953274); cytosolic phospholipase A2: 112942456, 112942457, 112942458, 112942459, 112942468, 112942469, PLA2G4F (112942485), 112942489, 112942493, 112942494, PLA2G4A (112951109); calcium-independent phospholipase A2: PLA2G6 (112947717).
* Linoleate => 9(10)-EpOME. Linoleate + Oxygen + NADPH + H+ <=> 9(10)-EpOME + NADP+ + H2O (R07055, EC 1.14.14.1). Catalysed by cytochrome P450 family 2 subfamily C: 112950986, 112956875; cytochrome P450 family 2 subfamily J: 112942289, 112948473, 112948476, 112948493; cytochrome P450 family 3 subfamily A: 112959868.
* Linoleate => 12(13)-EpOME. Linoleate + Oxygen + NADPH + H+ <=> 12(13)-EpOME + NADP+ + H2O (R07056, EC 1.14.14.1). Catalysed by cytochrome P450 family 2 subfamily C: 112950986, 112956875; cytochrome P450 family 2 subfamily J: 112942289, 112948473, 112948476, 112948493; cytochrome P450 family 3 subfamily A: 112959868.

## Compounds on the reference map, across all species
Phosphatidylcholine; Arachidonate; Linoleate; Dihomo-gamma-linolenate; Rumenic acid; (9Z,11E)-(13S)-13-Hydroperoxyoctadeca-9,11-dienoic acid; (6Z,9Z,12Z)-Octadecatrienoic acid; Crepenynate; (9Z,12Z)-(11S)-11-Hydroperoxyoctadeca-9,12-dienoic acid; (7S,8S)-DiHODE; 13(S)-HODE; 13-OxoODE; 9-OxoODE; 9(S)-HODE; 9(10)-EpOME; 12(13)-EpOME; 9(S)-HPODE; 9,10-DHOME; 12,13-DHOME; 8(R)-HPODE; 12,13-Epoxy-9-hydroxy-10-octadecenoate; 9,12,13-TriHOME; 9,10-Epoxy-13-hydroxy-11-octadecenoate; 9,10,13-TriHOME; 9,10-12,13-Diepoxyoctadecanoate; 9,10-Dihydroxy-12,13-epoxyoctadecanoate; (8E,10R,12Z)-10-Hydroperoxy-8,12-octadecadienoate; 5S,8R-DiHODE; (9Z,11E)-12-[(1E)-Hex-1-en-1-yloxy]dodeca-9,11-dienoic acid

## Related pathways
* Arachidonic acid metabolism
